Organism: Rhodothermaceae bacterium RA, genome GCA_001518995.2 (Other_Bacteria); 1 of 2 orthologous groups of one pathway present.

- AsnB, Asparagine synthetase B (glutamine-hydrolyzing) (COG0367; EC 6.3.5.4): AWN76_004355 (ARA92474.1, 579 aa), AWN76_015425 (ARA94404.1, 671 aa), AWN76_015915 (ARA94496.1, 441 aa)
  L-aspartate + L-glutamine + ATP + H2O = L-asparagine + L-glutamate + AMP + diphosphate + H(+)
Not found in this genome: AsnA (COG2502)

Pathway or system: Asparagine biosynthesis.
